ZBTB17: predicted functional interactions
Reactome functional interaction network. Organism: Homo sapiens.

- ZBTB17 has a predicted functional interaction (classifier score) with KLF5 (0.90), ZBTB49 (0.91), ZBTB8A (0.92), ZNF398 (0.88).